A KEGG organism pathway
Organism: Aliarcobacter faecis (Prokaryotes > Bacteria > Campylobacterota > Aliarcobacter)
Genes are placed on KEGG's reference pathway by orthology. The organism may not use every step.

## Interactions and regulation (reference wiring, genes placed by orthology)
L-Noradrenaline/L-Adrenaline activates AFAEC_0726 [qseC].
AFAEC_0726 [qseC] activates AFAEC_0727 [qseB] by phosphorylation.
AFAEC_0727 [qseB] induces expression of fla/AFAEC_1699 [fliC] and motA.
glnD activates AFAEC_2059 [glnB].
L-Noradrenaline/L-Adrenaline is linked to AFAEC_0726 [qseC] (relation type not given).
The complex of cheA + AFAEC_0030 [mcp] group (AFAEC_0030 [mcp], AFAEC_0035 [mcp], AFAEC_0348 [mcp], AFAEC_0740 [mcp], AFAEC_0816 [mcp], AFAEC_1024 [mcp], AFAEC_1327 [mcp], AFAEC_1364 [mcp], AFAEC_1368 [mcp], AFAEC_1369 [mcp], AFAEC_1371 [mcp], AFAEC_1372 [mcp], AFAEC_1374 [mcp], AFAEC_1375 [mcp], AFAEC_1383 [mcp], AFAEC_1439 [mcp], AFAEC_1441 [mcp], AFAEC_1515 [mcp], AFAEC_1583 [mcp], AFAEC_1584 [mcp], AFAEC_1585 [mcp], AFAEC_1586 [mcp], AFAEC_1622 [mcp], AFAEC_1936 [mcp], AFAEC_1937 [mcp], AFAEC_2080 [mcp]) + cheW activates cheY1/cheY2/AFAEC_1224 [cheY], cheB and cheV by phosphorylation.
cheB inhibits AFAEC_0030 [mcp] group by demethylation.
cheR activates AFAEC_0030 [mcp] group by methylation.

## Genes
pstS (AFAEC_2153): phosphate ABC transporter, periplasmic phosphate-binding protein [K02040]
htrA (AFAEC_0182): periplasmic heat shock serine protease HtrA, Do family [K04771; EC 3.4.21.107]
AFAEC_2197: outer membrane efflux protein, TolC family, putative CusC [K07796]
AFAEC_2196: putative copper/silver efflux system, membrane fusion protein CusB [K07798]
AFAEC_2195: CusA family copper/silver efflux pump [K07787]
AFAEC_0726: two-component system sensor histidine kinase QseC [K07645; EC 2.7.13.3]
AFAEC_0727: two-component system response regulator QseB [K07666]
fla (AFAEC_0064): flagellin [K02406]
AFAEC_1699: putative flagellin [K02406]
motA (AFAEC_1815): flagellar motor stator protein [K02556]
dnaA (AFAEC_0001): chromosomal replication initiator protein [K02313]
dltA (AFAEC_1094): D-alanine--[D-alanyl carrier protein] ligase [K03367; EC 6.1.1.13]
dltB (AFAEC_1093): peptidoglycan:teichoic acid D-alanyltransferase [K03739]
dltD (AFAEC_1091): D-alanyl carrier protein:peptidoglycan D-alanyltransferase [K03740]
AFAEC_0894: two-component system response regulator [K18344]
AFAEC_0402: putative CoA ester lyase [K01644; EC 4.1.3.34]
AFAEC_0405: putative (3S)-malyl-CoA thioesterase [K01644; EC 4.1.3.34]
glnD (AFAEC_2062): protein-P-II uridylyltransferase [K00990; EC 2.7.7.59]
AFAEC_2059: nitrogen regulatory protein P-II, GlnB/GlnK [K04751]
glnA (AFAEC_0311): glutamine synthetase [K01915; EC 6.3.1.2]
dctA (AFAEC_2064): C4-dicarboxylate transport protein [K11103]
hyaC (AFAEC_1173): [Ni-Fe] hydrogenase, cytochrome b subunit [K03620]
cheR (AFAEC_1204): MCP protein methyltransferase [K00575; EC 2.1.1.80]
AFAEC_0030: MCP-domain signal transduction protein [K03406]
AFAEC_0035: MCP-domain signal transduction protein [K03406]
AFAEC_0348: Cache sensor-containing MCP-domain signal transduction protein [K03406]
AFAEC_0740: MCP-domain signal transduction protein [K03406]
AFAEC_0816: NIT sensor-containing MCP-domain signal transduction protein [K03406]
AFAEC_1024: Cache sensor-containing MCP-domain signal transduction protein (chemoreceptor zinc-binding domain) [K03406]
AFAEC_1327: Cache sensor-containing MCP-domain signal transduction protein [K03406]
AFAEC_1364: MCP-domain signal transduction protein [K03406]
AFAEC_1368: 4HB sensor-containing MCP-domain signal transduction protein [K03406]
AFAEC_1369: MCP-domain signal transduction protein [K03406]
AFAEC_1371: MCP-domain signal transduction protein [K03406]
AFAEC_1372: Cache sensor-containing MCP-domain signal transduction protein [K03406]
AFAEC_1374: MCP-domain signal transduction protein [K03406]
AFAEC_1375: MCP-domain signal transduction protein [K03406]
AFAEC_1383: 4HB sensor-containing MCP-domain signal transduction protein [K03406]
AFAEC_1439: MCP-domain signal transduction protein [K03406]
AFAEC_1441: Cache sensor-containing MCP-domain signal transduction protein [K03406]
AFAEC_1515: MCP-domain signal transduction protein (DUF3365 domain) [K03406]
AFAEC_1583: MCP-domain signal transduction protein [K03406]
AFAEC_1584: MCP-domain signal transduction protein [K03406]
AFAEC_1585: 4HB sensor-containing MCP-domain signal transduction protein [K03406]
AFAEC_1586: PAS sensor-containing MCP-domain signal transduction protein [K03406]
AFAEC_1622: PAS sensor-containing MCP-domain signal transduction protein [K03406]
AFAEC_1936: MCP-domain signal transduction protein [K03406]
AFAEC_1937: MCP-domain signal transduction protein [K03406]
AFAEC_2080: 4HB sensor-containing MCP-domain signal transduction protein [K03406]
cheW (AFAEC_0507): purine-binding chemotaxis protein CheW [K03408]
cheA (AFAEC_1205): chemotaxis sensory histidine kinase [K03407; EC 2.7.13.3]
cheY1 (AFAEC_0365): chemotaxis regulatory protein [K03413]
cheY2 (AFAEC_1206): chemotaxis regulatory protein [K03413]
AFAEC_1224: two-component system response regulator [K03413]
cheB (AFAEC_1202): MCP protein-glutamate methylesterase (signal receiver domain) [K03412; EC 3.1.1.61, 3.5.1.44]
cheV (AFAEC_1598): chemotaxis signal transduction protein CheV [K03415]
AFAEC_1903: two-component system response regulator c-di-GMP phosphodiesterase, RpfG family [K13815]
petA (AFAEC_0264): ubiquinol cytochrome c oxidoreductase PetABC, [2Fe-2S] subunit [K00411; EC 7.1.1.8]
petB (AFAEC_0263): ubiquinol cytochrome c oxidoreductase PetABC, cytochrome b subunit [K00412]
petC (AFAEC_0262): ubiquinol cytochrome c oxidoreductase PetABC, membrane-bound cytochrome c subunit [K00413]
cccA1 (AFAEC_0683): periplasmic monoheme cytochrome c553 [K08738]
cccA2 (AFAEC_1220): periplasmic monoheme cytochrome c553 [K08738]
AFAEC_1626: cytochrome c [K08738]
ccoN (AFAEC_0233): cytochrome c oxidase CcoNOPQ, cbb3-type, subunit I [K00404; EC 7.1.1.9]
ccoO (AFAEC_0234): cytochrome c oxidase CcoNOPQ, cbb3-type, membrane-bound monoheme cytochrome c subunit II [K00405]
ccoQ (AFAEC_0235): cytochrome c oxidase CcoNOPQ, cbb3-type, subunit IV [K00407]
ccoP (AFAEC_0236): cytochrome c oxidase CcoNOPQ, cbb3-type, membrane-bound monoheme cytochrome c subunit III [K00406]
AFAEC_1322: RND family efflux system, outer membrane channel protein, TolC family [K12340]
AFAEC_1337: RND family efflux system, outer membrane channel protein, TolC family [K12340]
AFAEC_1542: RND family efflux system, outer membrane channel protein, TolC family [K12340]
AFAEC_1169: sigma factor regulatory protein, FecR family [K07165]
AFAEC_2267: sigma factor regulatory protein, FecR family [K07165]

The pathway described above: Two-component system - Aliarcobacter faecis
KEGG pathway afc02020
Class: Environmental Information Processing > Signal transduction

Two-component signal transduction systems enable bacteria to sense, respond, and adapt to changes in their environment or in their intracellular state. Each two-component system consists of a sensor protein-histidine kinase (HK) and a response regulator (RR). In the prototypical two-component pathway, the sensor HK phosphorylates its own conserved His residue in response to a signal(s) in the environment. Subsequently, the phosphoryl group of HK is transferred onto a specific Asp residue on the RR. The activated RR can then effect changes in cellular physiology, often by regulating gene expression. Two-component pathways thus often enable cells to sense and respond to stimuli by inducing changes in transcription.
